# Nitrogen metabolism - Planktothrix agardhii
KEGG pathway pagh00910
Organism: Planktothrix agardhii (Prokaryotes > Bacteria > Cyanobacteriota > Planktothrix)
Projected from a reference pathway through KEGG orthologs, so not all of it need apply to this organism.
Only part of this genome's gene assignments is listed here.
Class: Metabolism > Energy metabolism

Assimilatory nitrate reduction, nitrate => ammonia (module M00531, complete in this genome)
1. Nitrate => Nitrite. Nitrite + H2O + 2 Oxidized ferredoxin <=> Nitrate + 2 Reduced ferredoxin (R00791, EC 1.7.7.2). Catalysed by ferredoxin-nitrate reductase: narB (NIES204_38610).
2. Nitrite => Ammonia. Ammonia + 2 H2O + 6 Oxidized ferredoxin <=> Nitrite + 6 Reduced ferredoxin + 6 H+ (R00790, EC 1.7.7.1). Catalysed by ferredoxin-nitrite reductase: NIES204_04440, nirA (NIES204_38560).

Further reactions
* Ammonia => L-Glutamine. ATP + L-Glutamate + Ammonia <=> ADP + Orthophosphate + L-Glutamine (R00253, EC 6.3.1.2). Catalysed by glutamine synthetase: glnA (NIES204_42200).
* L-Glutamine => L-Glutamate. 2 L-Glutamate + 2 Oxidized ferredoxin <=> L-Glutamine + 2-Oxoglutarate + 2 Reduced ferredoxin + 2 H+ (R00021, EC 1.4.7.1). Catalysed by glutamate synthase (ferredoxin): NIES204_16940, glsF (NIES204_23340).
* L-Glutamate <=> Ammonia. L-Glutamate + NAD+ + H2O <=> 2-Oxoglutarate + Ammonia + NADH + H+ (R00243, EC 1.4.1.3). Catalysed by glutamate dehydrogenase (NAD(P)+): gdhA (NIES204_20370).
* L-Glutamate <=> Ammonia. L-Glutamate + NADP+ + H2O <=> 2-Oxoglutarate + Ammonia + NADPH + H+ (R00248, EC 1.4.1.13, 1.4.1.3). Catalysed by glutamate dehydrogenase (NAD(P)+): gdhA; glutamate synthase (NADPH) small chain: NIES204_25210.
* L-Glutamine => L-Glutamate. 2 L-Glutamate + NADP+ <=> L-Glutamine + 2-Oxoglutarate + NADPH + H+ (R00114, EC 1.4.1.13). Catalysed by glutamate synthase (NADPH) small chain: NIES204_25210.
* CO2 => HCO3-. HCO3- + H+ <=> CO2 + H2O (R10092, EC 4.2.1.1). Catalysed by carbonic anhydrase: NIES204_23700, NIES204_36210.
* HCO3- + Cyanate => Carbamate. Cyanate + H+ + HCO3- <=> CO2 + Carbamate (R03546, EC 4.2.1.104). Catalysed by cyanate lyase: cynS (NIES204_36060).
* Hydroxylamine => Ammonia. Ammonia + NAD+ + H2O <=> Hydroxylamine + NADH + H+ (R00143, EC 1.7.99.1). Catalysed by hydroxylamine reductase: NIES204_36870.

Other genes on the map
* nrtA (NIES204_38570): nitrate transport protein NrtA [K15576]
* nrtB (NIES204_38580): nitrate ABC transporter, inner membrane subunit [K15577]
* nrtC (NIES204_38590): nitrate ABC transporter, ATPase subunits C and D [K15578; EC 7.3.2.4]
* nrtD (NIES204_38600): nitrate transport ATP-binding protein NrtD [K15579]

Modules complete in this genome
* Assimilatory nitrate reduction, nitrate => ammonia (M00531)
